A KEGG organism pathway
Organism: Clupea harengus (Atlantic herring) (Eukaryotes > Animals > Fishes > other Teleostei)
Genes are placed on KEGG's reference pathway by orthology. The organism may not use every step.

Reaction sequence 1:
Step 1: C22970 => C22971. C22970 + H2O <=> C22971 + Hexadecanoic acid (R13398, EC 3.-.-.-). Catalysed by GPI inositol-deacylase: pgap1 (105908643).
Step 2: C22971 => C22963. C22971 + H2O <=> C22963 + Ethanolamine phosphate (R13399, EC 3.1.-.-). Catalysed by ethanolamine phosphate phosphodiesterase: mppe1 (122131685).
Step 3: C22963 => C22964. C22963 + H2O <=> C22964 + Unsaturated fatty acid (R13394, EC 3.1.1.-). Catalysed by post-GPI attachment to proteins factor 3: pgap3 (122128994).
Step 4: C22964 => C22965. C22964 + Stearoyl-CoA <=> C22965 + CoA (R13396, EC 2.3.1.-). Catalysed by post-GPI attachment to proteins factor 2: pgap2 (105890197).

Reaction sequence 2 (genes listed for only part of it):
Step 1: 1-Phosphatidyl-D-myo-inositol => (GlcNAc)1 (Ino-P)1. UDP-N-acetyl-D-glucosamine + 1-Phosphatidyl-D-myo-inositol <=> UDP + G00143 (R05916, EC 2.4.1.198). Catalysed by phosphatidylinositol N-acetylglucosaminyltransferase subunit A: piga (105896049); phosphatidylinositol N-acetylglucosaminyltransferase subunit H: pigh (105907649); phosphatidylinositol N-acetylglucosaminyltransferase subunit C: pigc (105910818); phosphatidylinositol N-acetylglucosaminyltransferase subunit Q: pigq (105899967); phosphatidylinositol N-acetylglucosaminyltransferase subunit P: pigp (105902083); dolichol phosphate-mannose biosynthesis regulatory protein: dpm2 (105909198), 116222815.
Step 2: (GlcNAc)1 (Ino-P)1 => (GlcN)1 (Ino-P)1. G00143 + H2O <=> G00144 + Acetate (R05917, EC 3.5.1.89). Catalysed by N-acetylglucosaminylphosphatidylinositol deacetylase: pigl (105907613).
Step 3: (GlcN)1 (Ino-P)1 => (GlcN)1 (Ino(acyl)-P)1. Reaction R05918. No gene is listed for this step.
Step 4: (GlcN)1 (Ino(acyl)-P)1 => (GlcN)1 (Ino(acyl)-P)1 (Man)1. Dolichyl phosphate D-mannose + G00145 <=> Dolichyl phosphate + G00146 (R05919, EC 2.4.1.-). Catalysed by GPI mannosyltransferase 1 subunit M: pigm (105896905); GPI mannosyltransferase 1 subunit X: pigx (105898276).
Step 5: (GlcN)1 (Ino(acyl)-P)1 (Man)1 <=> (GlcN)1 (Ino(acyl)-P)1 (Man)2. G00146 + Dolichyl phosphate D-mannose <=> G13128 + Dolichyl phosphate (R12350, EC 2.4.1.-). Catalysed by GPI mannosyltransferase 2: pigv (105910063).
Step 6: (GlcN)1 (Ino(acyl)-P)1 (Man)2 <=> (GlcN)1 (Ino(acyl)-P)1 (Man)2 (EtN)1 (P)1. G13128 + Phosphatidylethanolamine <=> G00148 + 1,2-Diacyl-sn-glycerol (R12351, EC 2.7.-.-). Catalysed by GPI ethanolamine phosphate transferase 1: pign (105905218).
Step 7: (GlcN)1 (Ino(acyl)-P)1 (Man)2 (EtN)1 (P)1 => (GlcN)1 (Ino(acyl)-P)1 (Man)3 (EtN)1 (P)1. Dolichyl phosphate D-mannose + G00148 <=> Dolichyl phosphate + G00149 (R05922, EC 2.4.1.-). Catalysed by GPI mannosyltransferase 3: pigb (105889123).
Step 8: (GlcN)1 (Ino(acyl)-P)1 (Man)3 (EtN)1 (P)1 => (GlcN)1 (Ino(acyl)-P)1 (Man)3 (EtN)2 (P)2. Phosphatidylethanolamine + G00149 <=> 1,2-Diacyl-sn-glycerol + G13044 (R08107, EC 2.7.-.-). Catalysed by GPI ethanolamine phosphate transferase 2/3 subunit F: pigf (105896966); GPI ethanolamine phosphate transferase 3 subunit O: pigo (105890004).
Step 9: (GlcN)1 (Ino(acyl)-P)1 (Man)3 (EtN)2 (P)2 => (GlcN)1 (Ino(acyl)-P)1 (Man)3 (EtN)3 (P)3. Phosphatidylethanolamine + G13044 <=> 1,2-Diacyl-sn-glycerol + G13152 (R12702, EC 2.7.-.-). Catalysed by GPI ethanolamine phosphate transferase 2/3 subunit F: pigf; ethanolamine phosphate transferase 2 subunit G: pigg (105893533).

Further reactions:
(GlcN)1 (Ino(acyl)-P)1 (Man)4 (EtN)1 (P)1 + Phosphatidylethanolamine => (GlcN)1 (Ino(acyl)-P)1 (Man)4 (EtN)2 (P)2. Phosphatidylethanolamine + G00140 <=> 1,2-Diacyl-sn-glycerol + G00141 (R05923, EC 2.7.-.-). Catalysed by GPI ethanolamine phosphate transferase 2/3 subunit F: pigf; GPI ethanolamine phosphate transferase 3 subunit O: pigo.
(GlcN)1 (Ino(acyl)-P)1 (Man)4 (EtN)2 (P)2 + Phosphatidylethanolamine => (GlcN)1 (Ino(acyl)-P)1 (Man)4 (EtN)3 (P)3. Phosphatidylethanolamine + G00141 <=> 1,2-Diacyl-sn-glycerol + G00151 (R05924, EC 2.7.-.-). Catalysed by GPI ethanolamine phosphate transferase 2/3 subunit F: pigf; ethanolamine phosphate transferase 2 subunit G: pigg.
C22972 => Hexadecanoic acid + C22966. C22972 + H2O <=> C22966 + Hexadecanoic acid (R12687, EC 3.-.-.-). Catalysed by GPI inositol-deacylase: pgap1.
C22966 => C22967. C22966 + H2O <=> C22967 + Unsaturated fatty acid (R13395, EC 3.1.1.-). Catalysed by post-GPI attachment to proteins factor 3: pgap3.
(GlcN)1 (Man)3 (EtN)2 (P)2 (protein)1 (Ino-P)1 => (GalNAc)1 (GlcN)1 (Man)3 (EtN)2 (P)2 (protein)1 (Ino-P)1. UDP-N-acetyl-D-galactosamine + G13046 <=> UDP + G13350 (R13390). Catalysed by post-GPI attachment to proteins factor 4: pgap4 (105907641).
(GalNAc)1 (GlcN)1 (Man)3 (EtN)2 (P)2 (protein)1 (Ino-P)1 => (Gal)1 (GalNAc)1 (GlcN)1 (Man)3 (EtN)2 (P)2 (protein)1 (Ino-P)1. UDP-D-galactose + G13350 <=> UDP + G13351 (R13391, EC 2.4.1.62). Catalysed by ganglioside galactosyltransferase: b3galt4 (105910032).

Other genes on the map:
gpaa1 (105899118): GPI-anchor transamidase subunit GAA1 [K05289]
pigk (105889527): GPI-anchor transamidase subunit K [K05290]
pigs (105901007): GPI-anchor transamidase subunit S [K05291]
pigt (105900120): GPI-anchor transamidase subunit T [K05292]
pigu (105901886): GPI-anchor transamidase subunit U [K05293]

The pathway described above: Glycosylphosphatidylinositol (GPI)-anchor biosynthesis - Clupea harengus (Atlantic herring)
KEGG pathway char00563
Class: Metabolism > Glycan biosynthesis and metabolism

Cell surface proteins can be attached to the cell membrane via the glycolipid structure called glycosylphosphatidylinositol (GPI) anchor. Hundreds of GPI-anchored proteins have been identified in many eukaryotes ranging from protozoa and fungi to mammals. All protein-linked GPI anchors share a common core structure, characterized by the substructure Man (a1-4) GlcN (a1-6) myo-inositol-1P-lipid. Biosynthesis of GPI anchors proceeds in three stages: (i) preassembly of a GPI precursor in the ER membrane, (ii) attachment of the GPI to the C-terminus of a newly synthesized protein in the lumen of the ER, and (iii) lipid remodeling and/or carbohydrate side-chain modifications in the ER and the Golgi. Defects of GPI anchor biosynthesis gene result in a genetic disorder, paroxysmal nocturnal hemoglobinuria.

Modules complete in this genome:
GPI-anchor remodeling (M00983)
